A KEGG organism pathway
Organism: Dickeya parazeae (Prokaryotes > Bacteria > Enterobacteria > Dickeya)
Projected from a reference pathway through KEGG orthologs, so not all of it need apply to this organism.

Reactions
- Selenate => Adenylyl selenate. ATP + Selenate <=> Diphosphate + Adenylyl selenate (R04929, EC 2.7.7.4). Catalysed by sulfate adenylyltransferase subunit 1: Dd586_3311; sulfate adenylyltransferase subunit 2: Dd586_3312.
- Se-Methyl-L-selenocysteine => Methaneselenol. Se-Methyl-L-selenocysteine + H2O <=> Pyruvate + Ammonia + Methaneselenol (R09366, EC 4.4.1.1). Catalysed by cystathionine gamma-lyase: Dd586_1870.
- L-Selenocysteine => L-Selenocystathionine. O-Phosphorylhomoserine + L-Selenocysteine <=> L-Selenocystathionine + Orthophosphate (R04944, EC 2.5.1.48). Catalysed by cystathionine gamma-synthase: Dd586_3933.
- L-Selenocystathionine => Selenohomocysteine. L-Selenocystathionine + H2O <=> Selenohomocysteine + Ammonia + Pyruvate (R04941, EC 4.4.1.13). Catalysed by cysteine-S-conjugate beta-lyase: Dd586_0339; cysteine-S-conjugate beta-lyase: Dd586_3015.
- Selenohomocysteine => L-Selenomethionine. Selenohomocysteine + 5-Methyltetrahydropteroyltri-L-glutamate <=> L-Selenomethionine + Tetrahydropteroyltri-L-glutamate (R09365, EC 2.1.1.13, 2.1.1.14). Catalysed by 5-methyltetrahydrofolate--homocysteine methyltransferase: Dd586_3690; 5-methyltetrahydropteroyltriglutamate--homocysteine methyltransferase: Dd586_0176, Dd586_1841.
- L-Selenomethionine => Methaneselenol. L-Selenomethionine + H2O <=> Methaneselenol + Ammonia + 2-Oxobutanoate (R04770, EC 4.4.1.1). Catalysed by cystathionine gamma-lyase: Dd586_1870.
- L-Selenomethionine => Selenomethionyl-tRNA(Met). ATP + L-Selenomethionine + tRNA(Met) <=> AMP + Diphosphate + Selenomethionyl-tRNA(Met) (R04773, EC 6.1.1.10). Catalysed by methionyl-tRNA synthetase: Dd586_1228.
- L-Selenocysteine => L-Selenocystathionine. O-Succinyl-L-homoserine + L-Selenocysteine <=> L-Selenocystathionine + Succinate (R04946, EC 2.5.1.48). Catalysed by cystathionine gamma-synthase: Dd586_3933.
- Selenite => Hydrogen selenide. Hydrogen selenide + 3 NADP+ + 3 H2O <=> Selenite + 3 NADPH + 5 H+ (R03596, EC 1.8.1.9). Catalysed by thioredoxin reductase (NADPH): Dd586_2300.
- Methylselenic acid => Methaneselenol. 2 NADPH + 2 H+ + Methylselenic acid <=> 2 NADP+ + 2 H2O + Methaneselenol (R09372, EC 1.8.1.9). Catalysed by thioredoxin reductase (NADPH): Dd586_2300.

This pathway is Selenocompound metabolism - Dickeya parazeae.
KEGG pathway ddc00450
Class: Metabolism > Metabolism of other amino acids
